A KEGG organism pathway
Organism: Lathyrus oleraceus (garden pea) (Eukaryotes > Plants > Eudicots > Pea family)
Projected from a reference pathway through KEGG orthologs, so not all of it need apply to this organism.

## Genes
  127108326: polyubiquitin [K08770]
  127097123: polyubiquitin [K08770]
  127101308: polyubiquitin-like [K08770]
  127106077: polyubiquitin-like [K08770]
  127106113: polyubiquitin 11-like [K08770]
  127108330: polyubiquitin isoform X1 [K08770]
  127125624: ubiquitin isoform X1 [K02927]
  127081564: ubiquitin-60S ribosomal protein L40 [K02927]
  127087275: ubiquitin-like [K02977]
  127119293: ubiquitin-40S ribosomal protein S27a [K02977]
  127095504: ubiquitin-40S ribosomal protein S27a-like [K02977]
  127097219: ubiquitin-40S ribosomal protein S27a-like [K02977]
  127082535: ubiquitin-40S ribosomal protein S27a-like [K02977]
  127104528: ubiquitin-40S ribosomal protein S27a-like [K02977]
  127106635: ubiquitin-40S ribosomal protein S27a-like [K02977]
  127136897: ubiquitin-like [K02977]
  127085840: ubiquitin-40S ribosomal protein S27a-like [K02977]
  127138315: ubiquitin-40S ribosomal protein S27a [K02977]
  127118499: ubiquitin-activating enzyme E1 1-like [K03178; EC 6.2.1.45]
  127084501: ubiquitin-activating enzyme E1 1-like [K03178; EC 6.2.1.45]
  127102986: SUMO-activating enzyme subunit 1A-like [K10684; EC 6.2.1.45]
  127075770: SUMO-activating enzyme subunit 2 [K10685; EC 6.2.1.45]
  127104131: SUMO-activating enzyme subunit 2-like [K10685; EC 6.2.1.45]
  127138395: NEDD8-activating enzyme E1 catalytic subunit [K10686; EC 6.2.1.64]
  127073823: ubiquitin-conjugating enzyme E2 2-like [K10573; EC 2.3.2.23]
  127075235: ubiquitin-conjugating enzyme E2 2 [K10573; EC 2.3.2.23]
  127135840: ubiquitin-conjugating enzyme E2 2-like [K10573; EC 2.3.2.23]
  127135841: ubiquitin-conjugating enzyme E2 2-like [K10573; EC 2.3.2.23]
  127136243: ubiquitin-conjugating enzyme E2 2-like [K10573; EC 2.3.2.23]
  127137318: ubiquitin-conjugating enzyme E2 2-like [K10573; EC 2.3.2.23]
  127120828: ubiquitin-conjugating enzyme E2 19-like [K06688; EC 2.3.2.23]
  127097977: uncharacterized protein LOC127097977 [K06688; EC 2.3.2.23]
  127106350: ubiquitin-conjugating enzyme E2 20-like [K06688; EC 2.3.2.23]
  127132142: ubiquitin-conjugating enzyme E2-17 kDa-like [K06689; EC 2.3.2.23]
  127088140: ubiquitin-conjugating enzyme E2 28-like [K06689; EC 2.3.2.23]
  127118428: ubiquitin-conjugating enzyme E2 28 [K06689; EC 2.3.2.23]
  127091878: ubiquitin-conjugating enzyme E2 28-like [K06689; EC 2.3.2.23]
  127074850: ubiquitin-conjugating enzyme E2-17 kDa-like [K06689; EC 2.3.2.23]
  127127276: ubiquitin-conjugating enzyme E2 28-like [K06689; EC 2.3.2.23]
  127108093: ubiquitin-conjugating enzyme E2 28-like [K06689; EC 2.3.2.23]
  127084368: ubiquitin-conjugating enzyme E2 28-like [K06689; EC 2.3.2.23]
  127102429: constitutive photomorphogenesis protein 10 [K20217; EC 2.3.2.23]
  127087159: ubiquitin-conjugating enzyme E2 7-like [K10575; EC 2.3.2.23]
  127098073: ubiquitin-conjugating enzyme E2 7-like [K10575; EC 2.3.2.23]
  127098075: LOW QUALITY PROTEIN: ubiquitin-conjugating enzyme E2 7-like [K10575; EC 2.3.2.23]
  127098076: ubiquitin-conjugating enzyme E2 13-like [K10575; EC 2.3.2.23]
  127105259: ubiquitin-conjugating enzyme E2 7 [K10575; EC 2.3.2.23]
  127073898: ubiquitin-conjugating enzyme E2 4-like [K10576; EC 2.3.2.23]
  127075969: ubiquitin-conjugating enzyme E2 5-like [K10576; EC 2.3.2.23]
  127101531: ubiquitin-conjugating enzyme E2-23 kDa-like [K10576; EC 2.3.2.23]
  127074428: SUMO-conjugating enzyme SCE1-like [K10577]
  127120419: SUMO-conjugating enzyme SCE1 [K10577]
  127098635: SUMO-conjugating enzyme UBC9 [K10577]
  127073197: ubiquitin-conjugating enzyme E2 32 [K10578; EC 2.3.2.23]
  127076194: ubiquitin-conjugating enzyme E2 34-like [K04554; EC 2.3.2.23]
  127096072: ubiquitin-conjugating enzyme E2 27-like [K04649; EC 2.3.2.23]
  127078403: ubiquitin-conjugating enzyme E2 27 [K04649; EC 2.3.2.23]
  127120286: NEDD8-conjugating enzyme Ubc12 [K10579; EC 2.3.2.34]
  127086245: ubiquitin-conjugating enzyme E2 35 [K10580; EC 2.3.2.23]
  127075413: probable ubiquitin-conjugating enzyme E2 25 isoform X1 [K10581; EC 2.3.2.24]
  127097944: probable ubiquitin-conjugating enzyme E2 23 [K10581; EC 2.3.2.24]
  127082177: probable ubiquitin-conjugating enzyme E2 24 [K10581; EC 2.3.2.24]
  127128444: uncharacterized protein LOC127128444 isoform X1 [K10581; EC 2.3.2.24]
  127129407: probable ubiquitin-conjugating enzyme E2 25 [K10581; EC 2.3.2.24]
  127129409: probable ubiquitin-conjugating enzyme E2 25 [K10581; EC 2.3.2.24]
  127131866: probable ubiquitin-conjugating enzyme E2 25 [K10581; EC 2.3.2.24]
  127131867: probable ubiquitin-conjugating enzyme E2 25 [K10581; EC 2.3.2.24]
  127106254: putative ubiquitin-conjugating enzyme E2 38 [K10581; EC 2.3.2.24]
  127106416: putative ubiquitin-conjugating enzyme E2 38 [K10581; EC 2.3.2.24]
  127086339: putative ubiquitin-conjugating enzyme E2 38 isoform X1 [K10581; EC 2.3.2.24]
  127108174: probable ubiquitin-conjugating enzyme E2 24 [K10581; EC 2.3.2.24]
  127100485: putative ubiquitin-conjugating enzyme E2 38 [K10581; EC 2.3.2.24]
  127126536: ubiquitin-conjugating enzyme E2 22 [K10583; EC 2.3.2.23]
  127125722: E3 ubiquitin-protein ligase UPL7 [K10588; EC 2.3.2.26]
  127074464: E3 ubiquitin-protein ligase UPL6 [K10589; EC 2.3.2.26]
  127098151: E3 ubiquitin-protein ligase UPL4 [K10590; EC 2.3.2.26]
  127106349: E3 ubiquitin-protein ligase UPL3 [K10590; EC 2.3.2.26]
  127086093: E3 ubiquitin-protein ligase UPL3-like [K10590; EC 2.3.2.26]
  127106462: E3 ubiquitin-protein ligase UPL1-like isoform X1 [K10592; EC 2.3.2.26]
  127088293: E3 ubiquitin-protein ligase UPL1-like [K10592; EC 2.3.2.26]
  127118656: E3 ubiquitin-protein ligase UPL1-like [K10592; EC 2.3.2.26]
  127105067: E3 ubiquitin-protein ligase UPL1-like isoform X1 [K10592; EC 2.3.2.26]
  127121686: probable ubiquitin conjugation factor E4 [K10597; EC 2.3.2.27]
  127076565: E3 ubiquitin-protein ligase CHIP [K09561; EC 2.3.2.27]
  127120483: peptidyl-prolyl cis-trans isomerase CYP65 [K10598; EC 5.2.1.8]
  127091445: pre-mRNA-processing factor 19 homolog 2-like [K10599; EC 2.3.2.27]
  127108521: E3 ubiquitin-protein ligase SINA-like 10 isoform X1 [K04506; EC 2.3.2.27]
  127108522: E3 ubiquitin-protein ligase SINA-like 10 [K04506; EC 2.3.2.27]
  127118329: E3 ubiquitin-protein ligase SINA-like 10 [K04506; EC 2.3.2.27]
  127118330: E3 ubiquitin-protein ligase SINA-like 10 [K04506; EC 2.3.2.27]
  127092012: E3 ubiquitin-protein ligase SINAT5-like [K04506; EC 2.3.2.27]
  127092471: E3 ubiquitin-protein ligase SINAT2-like [K04506; EC 2.3.2.27]
  127075714: E3 ubiquitin-protein ligase DIS1-like [K04506; EC 2.3.2.27]
  127121195: E3 ubiquitin-protein ligase SINA-like 10 [K04506; EC 2.3.2.27]
  127076084: E3 ubiquitin-protein ligase SINAT3-like [K04506; EC 2.3.2.27]
  127126207: E3 ubiquitin-protein ligase SINAT2-like [K04506; EC 2.3.2.27]
  127081973: E3 ubiquitin-protein ligase SINAT5-like [K04506; EC 2.3.2.27]
  127085801: E3 ubiquitin-protein ligase DIS1-like [K04506; EC 2.3.2.27]
  127118013: E3 ubiquitin-protein ligase COP1 isoform X1 [K10143; EC 2.3.2.27]
  127095924: probable E3 ubiquitin-protein ligase RZFP34 isoform X1 [K10144; EC 2.3.2.27]
  127125763: E3 ubiquitin-protein ligase RZFP34 [K10144; EC 2.3.2.27]
  127079238: E3 ubiquitin-protein ligase MIEL1 [K10144; EC 2.3.2.27]
  127120772: E4 SUMO-protein ligase PIAL2 [K04706; EC 2.3.2.-]
  127120895: ERAD-associated E3 ubiquitin-protein ligase HRD1B-like isoform X1 [K10601; EC 2.3.2.27]
  127101213: ERAD-associated E3 ubiquitin-protein ligase HRD1B-like isoform X1 [K10601; EC 2.3.2.27]
  127086751: RING-box protein 1a-like [K03868; EC 2.3.2.32]
  127105727: RING-box protein 1a [K03868; EC 2.3.2.32]
  127138376: cullin-1 [K03347]
  127073327: cullin-1-like [K03347]
  127132707: cullin-1-like [K03347]
  127115360: SKP1-like protein 14 [K03094]
  127115361: SKP1-like protein 14 [K03094]
  127115414: SKP1-like protein 14 [K03094]
  127120121: SKP1-like protein 1A [K03094]
  127120122: SKP1-like protein 1B [K03094]
  127079880: SKP1-like protein 14 [K03094]
  127102973: SKP1-like protein 1A [K03094]
  127131581: SKP1-like protein 14 [K03094]
  127106638: SKP1-like protein 1A [K03094]
  127108194: SKP1-like protein 1A [K03094]
  127091052: F-box protein SKP2A-like [K03875]
  127095036: F-box protein SKP2A-like [K03875]
  127082717: F-box protein SKP2A-like [K03875]
  127105153: uncharacterized protein LOC127105153 [K03872]
  127074034: uncharacterized protein LOC127074034 [K03873]
  127119532: cullin-3A-like [K03869]
  127075256: cullin-3A-like [K03869]
  127122287: cullin-3B-like [K03869]
  127079604: cullin-4 [K10609]
  127101557: DNA damage-binding protein 1a [K10610]
  127118571: protein DAMAGED DNA-BINDING 2 [K10140]
  127088019: WD repeat-containing protein ATCSA-1 isoform X1 [K10570]
  127120847: LOW QUALITY PROTEIN: light-mediated development protein DET1 [K10571]
  127101402: anaphase-promoting complex subunit 2 isoform X1 [K03349]
  127092655: cell division cycle 20.2, cofactor of APC complex-like isoform X1 [K03363]
  127120875: cell division cycle 20.2, cofactor of APC complex-like [K03363]
  127125504: cell division cycle 20.2, cofactor of APC complex-like [K03363]
  127106500: cell division cycle 20.2, cofactor of APC complex-like [K03363]
  127106589: cell division cycle 20.2, cofactor of APC complex-like [K03363]
  127086158: cell division cycle 20.1, cofactor of APC complex-like isoform X1 [K03363]
  127074096: protein FIZZY-RELATED 1-like [K03364]
  127083826: protein FIZZY-RELATED 3 [K03364]
  127118137: anaphase-promoting complex subunit 1 [K03348]
  127120597: cell division cycle protein 27 homolog B-like [K03350]
  127127745: cell division cycle protein 27 homolog B isoform X1 [K03350]
  127100503: anaphase-promoting complex subunit 4 isoform X1 [K03351]
  127117778: anaphase-promoting complex subunit 5 [K03352]
  127075317: anaphase-promoting complex subunit 6 isoform X1 [K03353]
  127079328: anaphase-promoting complex subunit 7 isoform X1 [K03354]
  127075512: anaphase-promoting complex subunit 8 isoform X1 [K03355]
  127074590: anaphase-promoting complex subunit 10 [K03357]
  127132515: anaphase-promoting complex subunit 13 [K12456]

This pathway is Ubiquitin mediated proteolysis - Lathyrus oleraceus (garden pea).
KEGG pathway psat04120
Class: Genetic Information Processing > Folding, sorting and degradation

Protein ubiquitination plays an important role in eukaryotic cellular processes. It mainly functions as a signal for 26S proteasome dependent protein degradation. The addition of ubiquitin to proteins being degraded is performed by a reaction cascade consisting of three enzymes, named E1 (ubiquitin activating enzyme), E2 (ubiquitin conjugating enzyme), and E3 (ubiquitin ligase). Each E3 has specificity to its substrate, or proteins to be targeted by ubiquitination. Many E3s are discovered in eukaryotes and they are classified into four types: HECT type, U-box type, single RING-finger type, and multi-subunit RING-finger type. Multi-subunit RING-finger E3s are exemplified by cullin-Rbx E3s and APC/C. They consist of a RING-finger-containing subunit (RBX1 or RBX2) that functions to bind E2s, a scaffold-like cullin molecule, adaptor proteins, and a target recognizing subunit that binds substrates.
